A KEGG organism pathway
Organism: Nyctereutes procyonoides (raccoon dog) (Eukaryotes > Animals > Mammals > Carnivora)
Genes are placed on KEGG's reference pathway by orthology. The organism may not use every step.

Interactions and regulation (reference wiring, genes placed by orthology):
* Key: -> activation, -| inhibition, => induced expression, =| repressed expression, --- binding, -+- dissociation, ..> indirect effect, -/- lost interaction, ... state change.
* PTPRC -> HCK/LYN (dephosphorylation)
* HCK/LYN -> FCGR1A; 129515252 [FCGR3]; GAB2 (phosphorylation)
* GAB2 --- PIK3CD group (PIK3CD, PIK3CA, PIK3CB, PIK3R1, PIK3R3, PIK3R2)
* PIK3CD group -> PLCG1/PLCG2 (binding/association)
* PIK3CD group -> the complex of DNM2 + AMPH/BIN1 (indirect effect)
* PIK3CD group -> Phosphatidylinositol-3,4,5-trisphosphate
* Phosphatidylinositol-3,4,5-trisphosphate --- PLCG1/PLCG2
* Phosphatidylinositol-3,4,5-trisphosphate -> PLD2/PLD1; AKT1 group (AKT1, AKT2, AKT3, 129514778 [AKT], 129517633 [AKT])
* Phosphatidylinositol-3,4,5-trisphosphate -> MYO10 (indirect effect)
* AKT1 group -> RPS6KB2/RPS6KB1
* PLCG1/PLCG2 -> D-myo-Inositol 1,4,5-trisphosphate; Diacylglycerol
* Diacylglycerol -> PRKCD/PRKCE
* PRKCD/PRKCE -| MARCKS/MARCKSL1 (phosphorylation)
* PRKCD/PRKCE -> RAF1; PLA2G6
* RAF1 -> MAP2K1 (phosphorylation)
* MAP2K1 -> MAPK1/MAPK3/129502349 [ERK] (phosphorylation)
* MAPK1/MAPK3/129502349 [ERK] -> PLA2G4B group (PLA2G4B, PLA2G4E, PLA2G4D, PLA2G4F, PLA2G4A)
* PLA2G4B group -> Arachidonate
* PLA2G6 -> Arachidonate
* PLD2/PLD1 -> SPHK2/SPHK1
* PLD2/PLD1 -> Phosphatidate
* Phosphatidate -> PIP5K1B group (PIP5K1B, PIP5K1A, PIP5K1C, 129512842 [PIP5K]); PLPP3/PLPP1/PLPP2
* PLPP3/PLPP1/PLPP2 -> Diacylglycerol
* PIP5K1B group -> 1-Phosphatidyl-D-myo-inositol 4,5-bisphosphate
* 1-Phosphatidyl-D-myo-inositol 4,5-bisphosphate --- GSN/SCIN (indirect effect)
* 1-Phosphatidyl-D-myo-inositol 4,5-bisphosphate -> WAS
* WAS -> ACTR2 group (ACTR2, ACTR3, ACTR3B, ARPC5, ARPC5L, ARPC4, ARPC3, ARPC1A, ARPC1B, ARPC2, 129513049 [ARPC5])
* SPHK2/SPHK1 -> Sphingosine 1-phosphate
* 129515252 [FCGR3] --- SYK
* 129515252 [FCGR3] --- CRKL/CRK (indirect effect)
* SYK -> PIK3CD group; PLCG1/PLCG2 (phosphorylation)
* SYK -> PLD2/PLD1; ARF6; VAV2/VAV3/VAV1 (indirect effect)
* ARF6 -> PLD2/PLD1; PIP5K1B group
* VAV2/VAV3/VAV1 -> RAC1/RAC2
* VAV2/VAV3/VAV1 -> CDC42/129520729 [CDC42] (indirect effect)
* CDC42/129520729 [CDC42] -> the complex of WAS + VASP
* RAC1/RAC2 -> PIP5K1B group; PAK1
* RAC1/RAC2 -> WASF1/WASF2/WASF3; ARF6 (indirect effect)
* WASF1/WASF2/WASF3 -> ACTR2 group
* PAK1 -> LIMK1/LIMK2 (phosphorylation)
* LIMK1/LIMK2 -| CFL2/CFL1/129513313 [CFL] (phosphorylation)
* CRKL/CRK -> DOCK1 (binding/association)
* DOCK1 -> RAC1/RAC2
* FCGR1A --- SYK
* FCGR1A --- CRKL/CRK (indirect effect)
* FCGR2B --- INPP5D/INPPL1
* LAT --- PIK3CD group
* Calcium cation -> PRKCA/PRKCB/PRKCG; GSN/SCIN
* PRKCA/PRKCB/PRKCG -> PLA2G6; NCF1
* ASAP1/ASAP2/ASAP3 -> ARF6

Genes:
* PIP5K1B (129500442): phosphatidylinositol 4-phosphate 5-kinase type-1 beta isoform X1 [K00889; EC 2.7.1.68]
* PIP5K1A (129501517): phosphatidylinositol 4-phosphate 5-kinase type-1 alpha isoform X1 [K00889; EC 2.7.1.68]
* 129512842: LOW QUALITY PROTEIN: phosphatidylinositol 4-phosphate 5-kinase type-1 beta-like [K00889; EC 2.7.1.68]
* PIP5K1C (129521501): phosphatidylinositol 4-phosphate 5-kinase type-1 gamma isoform X1 [K00889; EC 2.7.1.68]
* PIK3CD (129496789): phosphatidylinositol 4,5-bisphosphate 3-kinase catalytic subunit delta isoform isoform X1 [K00922; EC 2.7.1.153]
* PIK3CA (129498637): phosphatidylinositol 4,5-bisphosphate 3-kinase catalytic subunit alpha isoform [K00922; EC 2.7.1.153]
* PIK3CB (129507069): phosphatidylinositol 4,5-bisphosphate 3-kinase catalytic subunit beta isoform [K00922; EC 2.7.1.153]
* PLPP3 (129497009): phospholipid phosphatase 3 [K01080; EC 3.1.3.4, 3.1.3.113, 3.1.3.114, 3.1.3.115]
* PLPP1 (129513798): phospholipid phosphatase 1 isoform X1 [K01080; EC 3.1.3.4, 3.1.3.113, 3.1.3.114, 3.1.3.115]
* PLPP2 (129521517): phospholipid phosphatase 2 [K01080; EC 3.1.3.4, 3.1.3.113, 3.1.3.114, 3.1.3.115]
* PLD2 (129497555): LOW QUALITY PROTEIN: phospholipase D2 [K01115; EC 3.1.4.4]
* PLD1 (129498486): phospholipase D1 isoform X1 [K01115; EC 3.1.4.4]
* PLCG1 (129493567): 1-phosphatidylinositol 4,5-bisphosphate phosphodiesterase gamma-1 isoform X1 [K01116; EC 3.1.4.11]
* PIK3R1 (129513452): phosphatidylinositol 3-kinase regulatory subunit alpha isoform X1 [K02649]
* PIK3R3 (129520803): phosphatidylinositol 3-kinase regulatory subunit gamma isoform X1 [K02649]
* PIK3R2 (129522073): phosphatidylinositol 3-kinase regulatory subunit beta [K02649]
* PRKCA (129494612): protein kinase C alpha type [K02677; EC 2.7.11.13]
* INPP5D (129493956): phosphatidylinositol 3,4,5-trisphosphate 5-phosphatase 1 [K03084; EC 3.1.3.86]
* RAF1 (129522592): RAF proto-oncogene serine/threonine-protein kinase isoform X1 [K04366; EC 2.7.11.1]
* MAP2K1 (129506345): dual specificity mitogen-activated protein kinase kinase 1 [K04368; EC 2.7.12.2]
* 129502349: mitogen-activated protein kinase 1/3 [K04371; EC 2.7.11.24]
* MAPK1 (129507918): mitogen-activated protein kinase 1 [K04371; EC 2.7.11.24]
* MAPK3 (129519082): mitogen-activated protein kinase 3 [K04371; EC 2.7.11.24]
* RAC1 (129519689): ras-related C3 botulinum toxin substrate 1 isoform X1 [K04392]
* CDC42 (129514007): cell division control protein 42 homolog isoform X1 [K04393]
* 129520729: cell division control protein 42 homolog [K04393]
* PAK1 (129506775): serine/threonine-protein kinase PAK 1 [K04409; EC 2.7.11.1]
* CRKL (129508118): crk-like protein [K04438]
* CRK (129513703): adapter molecule crk isoform X1 [K04438]
* AKT1 (129495892): RAC-alpha serine/threonine-protein kinase [K04456; EC 2.7.11.1]
* AKT2 (129499851): RAC-beta serine/threonine-protein kinase isoform X1 [K04456; EC 2.7.11.1]
* AKT3 (129508823): RAC-gamma serine/threonine-protein kinase [K04456; EC 2.7.11.1]
* 129514778: RAC serine/threonine-protein kinase [K04456; EC 2.7.11.1]
* 129517633: RAC serine/threonine-protein kinase [K04456; EC 2.7.11.1]
* RPS6KB2 (129501834): ribosomal protein S6 kinase beta-2 isoform X1 [K04688; EC 2.7.11.1]
* RPS6KB1 (129510988): ribosomal protein S6 kinase beta-1 isoform X1 [K04688; EC 2.7.11.1]
* SPHK2 (129500218): sphingosine kinase 2 isoform X1 [K04718; EC 2.7.1.91]
* SPHK1 (129515030): sphingosine kinase 1 isoform X1 [K04718; EC 2.7.1.91]
* VAV2 (129506552): guanine nucleotide exchange factor VAV2 isoform X1 [K05730]
* VAV3 (129519437): guanine nucleotide exchange factor VAV3 [K05730]
* VAV1 (129521483): proto-oncogene vav isoform X1 [K05730]
* LIMK1 (129520154): LIM domain kinase 1 isoform X1 [K05743; EC 2.7.11.1]
* LIMK2 (129507902): LIM domain kinase 2 isoform X1 [K05744; EC 2.7.11.1]
* WAS (129518251): actin nucleation-promoting factor WAS isoform X1 [K05747]
* WASF2 (129513675): actin-binding protein WASF2 [K05748]
* WASF1 (129512937): actin-binding protein WASF1 isoform X1 [K05753]
* ARPC5 (129506046): actin-related protein 2/3 complex subunit 5 [K05754]
* 129513049: actin-related protein 2/3 complex subunit 5-like protein [K05754]
* ARPC5L (129516354): actin-related protein 2/3 complex subunit 5-like protein [K05754]
* ARPC4 (129522295): actin-related protein 2/3 complex subunit 4 [K05755]
* ARPC3 (129508098): actin-related protein 2/3 complex subunit 3 [K05756]
* ARPC1A (129519746): actin-related protein 2/3 complex subunit 1A [K05757]
* ARPC1B (129520087): actin-related protein 2/3 complex subunit 1B [K05757]
* ARPC2 (129522943): actin-related protein 2/3 complex subunit 2 [K05758]
* CFL2 (129499502): cofilin-2 [K05765]
* CFL1 (129502800): cofilin-1 [K05765]
* 129513313: cofilin-1-like [K05765]
* GSN (129494989): gelsolin isoform X1 [K05768]
* SCIN (129502941): scinderin [K05768]
* LYN (129505366): tyrosine-protein kinase Lyn isoform X1 [K05854; EC 2.7.10.2]
* SYK (129499651): tyrosine-protein kinase SYK isoform X1 [K05855; EC 2.7.10.2]
* PLCG2 (129497753): 1-phosphatidylinositol 4,5-bisphosphate phosphodiesterase gamma-2 [K05859; EC 3.1.4.11]
* PRKCD (129522341): protein kinase C delta type isoform X1 [K06068; EC 2.7.11.13]
* WASF3 (129504639): actin-binding protein WASF3 isoform X1 [K06083]
* VASP (129500860): vasodilator-stimulated phosphoprotein isoform X1 [K06274]
* 129515252: low affinity immunoglobulin gamma Fc region receptor III-A isoform X1 [K06463]
* PTPRC (129506038): receptor-type tyrosine-protein phosphatase C isoform X1 [K06478; EC 3.1.3.48]
* FCGR1A (129501390): high affinity immunoglobulin gamma Fc receptor I isoform X1 [K06498]
* LAT (129519697): linker for activation of T-cells family member 1 isoform X1 [K07362]
* RAC2 (129511656): ras-related C3 botulinum toxin substrate 2 isoform X1 [K07860]
* ARF6 (129496182): ADP-ribosylation factor 6 [K07941]
* NCF1 (129519543): neutrophil cytosol factor 1 [K08011]
* GAB2 (129506631): GRB2-associated-binding protein 2 [K08091]
* HCK (129495206): tyrosine-protein kinase HCK [K08893; EC 2.7.10.2]
* ASAP1 (129502426): arf-GAP with SH3 domain, ANK repeat and PH domain-containing protein 1 isoform X1 [K12488]
* ASAP2 (129510777): arf-GAP with SH3 domain, ANK repeat and PH domain-containing protein 2 isoform X1 [K12488]
* ASAP3 (129513399): arf-GAP with SH3 domain, ANK repeat and PH domain-containing protein 3 isoform X1 [K12488]
* MYO10 (129509935): unconventional myosin-X [K12559]
* FCGR2B (129515369): low affinity immunoglobulin gamma Fc region receptor II-b [K12560]
* MARCKS (129513107): myristoylated alanine-rich C-kinase substrate [K12561]
* AMPH (129494042): amphiphysin isoform X1 [K12562]
* BIN1 (129503773): myc box-dependent-interacting protein 1 isoform X1 [K12562]
* MARCKSL1 (129513705): MARCKS-related protein [K13536]
* DOCK1 (129523421): LOW QUALITY PROTEIN: dedicator of cytokinesis protein 1 [K13708]
* INPPL1 (129506744): phosphatidylinositol 3,4,5-trisphosphate 5-phosphatase 2 [K15909; EC 3.1.3.86]
* PLA2G4B (129504094): cytosolic phospholipase A2 beta [K16342; EC 3.1.1.4]
* PLA2G4E (129504214): cytosolic phospholipase A2 epsilon isoform X1 [K16342; EC 3.1.1.4]
* PLA2G4D (129504267): LOW QUALITY PROTEIN: cytosolic phospholipase A2 delta [K16342; EC 3.1.1.4]
* PLA2G4F (129504273): cytosolic phospholipase A2 zeta [K16342; EC 3.1.1.4]
* PLA2G4A (129506021): cytosolic phospholipase A2 [K16342; EC 3.1.1.4]
* PLA2G6 (129511663): 85\/88 kDa calcium-independent phospholipase A2 isoform X1 [K16343; EC 3.1.1.4]
* ACTR2 (129511728): actin-related protein 2 [K17260]
* PRKCE (129511727): protein kinase C epsilon type isoform X1 [K18050; EC 2.7.11.13]
* ACTR3 (129503998): actin-related protein 3 [K18584]
* ACTR3B (129515891): actin-related protein 3B isoform X1 [K18584]
* PRKCB (129519978): protein kinase C beta type isoform X1 [K19662; EC 2.7.11.13]
* PRKCG (129500385): protein kinase C gamma type [K19663; EC 2.7.11.13]
* DNM2 (129521301): dynamin-2 isoform X1 [K23484; EC 3.6.5.5]

Name of this pathway: Fc gamma R-mediated phagocytosis - Nyctereutes procyonoides (raccoon dog)
KEGG pathway npo04666
Class: Organismal Systems > Immune system

Phagocytosis plays an essential role in host-defense mechanisms through the uptake and destruction of infectious pathogens. Specialized cell types including macrophages, neutrophils, and monocytes take part in this process in higher organisms. After opsonization with antibodies (IgG), foreign extracellular materials are recognized by Fc gamma receptors. Cross-linking of Fc gamma receptors initiates a variety of signals mediated by tyrosine phosphorylation of multiple proteins, which lead through the actin cytoskeleton rearrangements and membrane remodeling to the formation of phagosomes. Nascent phagosomes undergo a process of maturation that involves fusion with lysosomes. The acquisition of lysosomal proteases and release of reactive oxygen species are crucial for digestion of engulfed materials in phagosomes.
